One subsystem of AGORA2 Eggerthella lenta CC75D52, a genome-scale metabolic model of Eggerthella lenta CC75D52, version 2.01: 9 reactions and 24 genes.

1. 4-amino-5-hydroxymethyl-2-methylpyrimidine synthetase
   5-amino-1-(5-phospho-D-ribosyl)imidazole + H2O -> 4-Amino-5-hydroxymethyl-2-methylpyrimidine + glycolaldehyde + 0.5 O2 + phosphate  (cytosol)
   Genes: Eggerthella_lenta_CC75D52.CDS.1795 or Eggerthella_lenta_CC75D52.CDS.1795_CDS

2. hydroxymethylpyrimidine kinase (ATP), EC 2.7.1.49
   4-Amino-5-hydroxymethyl-2-methylpyrimidine + ATP -> 4-Amino-2-methyl-5-phosphomethylpyrimidine + ADP + H+  (cytosol)
   Genes: Eggerthella_lenta_CC75D52.CDS.1798 or Eggerthella_lenta_CC75D52.CDS.1798_CDS

3. phosphomethylpyrimidine kinase, EC 2.7.4.7
   4-Amino-2-methyl-5-phosphomethylpyrimidine + ATP -> 2-Methyl-4-amino-5-hydroxymethylpyrimidine diphosphate + ADP  (cytosol)
   Genes: Eggerthella_lenta_CC75D52.CDS.1798 or Eggerthella_lenta_CC75D52.CDS.1798_CDS

4. thiamine-phosphate diphosphorylase, EC 2.5.1.3
   2-Methyl-4-amino-5-hydroxymethylpyrimidine diphosphate + 4-Methyl-5-(2-phosphoethyl)-thiazole + H+ -> Diphosphate + Thiamin monophosphate  (cytosol)
   Genes: Eggerthella_lenta_CC75D52.CDS.1797 or Eggerthella_lenta_CC75D52.CDS.1797_CDS

5. 4-amino-2-methyl-5-phosphomethylpyrimidine synthetase
   5-amino-1-(5-phospho-D-ribosyl)imidazole + H2O + NAD+ -> 4-Amino-2-methyl-5-phosphomethylpyrimidine + 2 Formate + 3 H+ + NADH  (cytosol)

6. thiazole phosphate synthesis
   ATP + L-cysteine + 1-deoxy-D-xylulose 5-phosphate + L-tyrosine -> 4-Hydroxy-benzyl alcohol + 4-Methyl-5-(2-phosphoethyl)-thiazole + L-alanine + AMP + CO2 + H2O + H+ + Diphosphate  (cytosol)
   Genes: (Eggerthella_lenta_CC75D52.CDS.2551_CDS or Eggerthella_lenta_CC75D52.CDS.656_CDS or Eggerthella_lenta_CC75D52.CDS.656 or Eggerthella_lenta_CC75D52.CDS.1837_CDS or Eggerthella_lenta_CC75D52.CDS.1837 or Eggerthella_lenta_CC75D52.CDS.2551) and unknown gene and (Eggerthella_lenta_CC75D52.CDS.1901_CDS or Eggerthella_lenta_CC75D52.CDS.1901) and unknown gene and (Eggerthella_lenta_CC75D52.CDS.1900 or Eggerthella_lenta_CC75D52.CDS.1900_CDS) and (Eggerthella_lenta_CC75D52.CDS.1902 or Eggerthella_lenta_CC75D52.CDS.1902_CDS)

7. Thiamin Pyrophosphokinase (Ec 2.7.6.2)
   ATP + Thiamin -> AMP + H+ + Thiamine diphosphate  (cytosol)
   Genes: Eggerthella_lenta_CC75D52.CDS.1794 or Eggerthella_lenta_CC75D52.CDS.1794_CDS

8. thiaminase, EC 3.5.99.2
   H2O + Thiamin -> 4-Amino-5-hydroxymethyl-2-methylpyrimidine + 4-Methyl-5-(2-hydroxyethyl)-thiazole + H+  (cytosol)
   Genes: Eggerthella_lenta_CC75D52.CDS.1705 or Eggerthella_lenta_CC75D52.CDS.1705_CDS

9. hydroxyethylthiazole kinase, EC 2.7.1.50
   4-Methyl-5-(2-hydroxyethyl)-thiazole + ATP -> 4-Methyl-5-(2-phosphoethyl)-thiazole + ADP + H+  (cytosol)
   Genes: Eggerthella_lenta_CC75D52.CDS.1796 or Eggerthella_lenta_CC75D52.CDS.1796_CDS

Genes: Eggerthella_lenta_CC75D52.CDS.1795, Eggerthella_lenta_CC75D52.CDS.1795_CDS, Eggerthella_lenta_CC75D52.CDS.1796, Eggerthella_lenta_CC75D52.CDS.1796_CDS, Eggerthella_lenta_CC75D52.CDS.1798, Eggerthella_lenta_CC75D52.CDS.1798_CDS, Eggerthella_lenta_CC75D52.CDS.2551_CDS, Eggerthella_lenta_CC75D52.CDS.656_CDS, Eggerthella_lenta_CC75D52.CDS.656, Eggerthella_lenta_CC75D52.CDS.1837_CDS, Eggerthella_lenta_CC75D52.CDS.1837, Eggerthella_lenta_CC75D52.CDS.2551, Eggerthella_lenta_CC75D52.CDS.1901_CDS, Eggerthella_lenta_CC75D52.CDS.1901, Eggerthella_lenta_CC75D52.CDS.1900, Eggerthella_lenta_CC75D52.CDS.1900_CDS, Eggerthella_lenta_CC75D52.CDS.1902, Eggerthella_lenta_CC75D52.CDS.1902_CDS, Eggerthella_lenta_CC75D52.CDS.1794, Eggerthella_lenta_CC75D52.CDS.1794_CDS, Eggerthella_lenta_CC75D52.CDS.1705, Eggerthella_lenta_CC75D52.CDS.1705_CDS, Eggerthella_lenta_CC75D52.CDS.1797, Eggerthella_lenta_CC75D52.CDS.1797_CDS

Subsystem: Thiamine metabolism